MapMan bin: Cell cycle organisation > cytokinesis > phragmoplast disassembly > NACK-PQR signalling pathway > MAP-kinase (NRK/MPK)
Species: Durio zibethinus
Database: MapMan bin assignment (PLAZA 5.0)
Identifier: 13.4.4.1.4
Parent bin: Cell cycle organisation > cytokinesis > phragmoplast disassembly > NACK-PQR signalling pathway

Genes assigned to this bin (12):
Duzib268G0216, Duzib150G0140, Duzib212G0628, Duzib138G0345, Duzib205G1591, Duzib150G0273, Duzib268G1501, Duzib068G0212, Duzib168G0946, Duzib170G0844, Duzib133G0773, Duzib151G0033
